Pentose and glucuronate interconversions in Medicago truncatula
Subsystem of Path2Models BMID000000140520, a genome-scale metabolic model of Medicago truncatula. It holds 10 reactions and 41 genes.
The model assigns no subsystems; reactions are grouped by the KEGG pathway of their KEGG reaction, so a group may be only a fragment of its pathway. Arrows are two-way because the pipeline did not curate directions.

reaction | equation | compartment | EC | gene rule | PMID
ATP:D-xylulose 5-phosphotransferase | H(+) + D-xylulose 5-phosphate(2-) + ADP <-> ATP + D-Xylulose | intracellular | 2.7.1.17 | MTR_3g110710 | -
D-xylose aldose-ketose-isomerase | D-xylose <-> D-Xylulose | intracellular | 5.3.1.5 | MTR_4g128840 | -
UTP:alpha-D-glucose-1-phosphate uridylyltransferase | H(+) + diphosphate(3-) + UDP-D-glucose(2-) <-> H(+) + UTP (3-) + alpha-D-glucose 1-phosphate(2-) | intracellular | 2.7.7.9 | MTR_5g077000 | -
UDP-glucose:NAD+ 6-oxidoreductase | H2O + UDP-D-glucose(2-) + 2 NAD(+) <-> 3 H(+) + 2 NADH(2-) + UDP-alpha-D-glucuronate(3-) | intracellular | 1.1.1.22 | MTR_5g043970 or MTR_7g012950 | -
Pectin pectylhydrolase | H2O + a pectin <-> methanol + Pectate | intracellular | 3.1.1.11 | MTR_1g086210 or MTR_1g086540 or MTR_1g088020 or MTR_1g088330 or MTR_2g044880 or MTR_3g010770 or MTR_4g124740 or MTR_6g012800 or MTR_7g011530 or MTR_7g050870 or MTR_7g050980 or MTR_7g110440 or MTR_7g112580 or MTR_8g023310 or MTR_8g102380 | -
Poly(1,4-alpha-D-galacturonate) galacturonohydrolase | H2O + Pectate <-> alpha-D-galacturonate + Pectate | intracellular | 3.2.1.15, 3.2.1.67 | MTR_4g083660 or MTR_1g088160 | -
Poly(1,4-alpha-D-galacturonate) glycanohydrolase | H2O + Pectate <-> alpha-D,alpha-D-digalacturonate + Pectate | intracellular | 3.2.1.15 | MTR_4g083660 | -
R07413 | H2O + alpha-D,alpha-D-digalacturonate <-> 2 alpha-D-galacturonate | intracellular | 3.2.1.67 | MTR_1g088160 | -
(1->4)-alpha-D-galacturonan reducing-end-disaccharide-lyase | 4-(4-deoxy-alpha-D-gluc-4-enuronosyl)-D-galacturonate + Pectate <-> Pectate | intracellular | 4.2.2.2, 4.2.2.9 | MTR_135s0008 or MTR_3g030900 or MTR_4g104320 or MTR_4g107870 or MTR_4g132460 or MTR_5g019160 or MTR_5g035840 or MTR_5g038490 or MTR_6g021950 or MTR_6g045700 or MTR_7g009390 or MTR_7g059290 or MTR_8g078350 or MTR_8g078390 | -
2,5-dioxopentanoate:NADP+ 5-oxidoreductase | H2O + NADP(+) + 2,5-dioxopentanoate <-> 2 H(+) + 2-oxoglutarate + NADPH | intracellular | 1.2.1.-, 1.2.1.26, 1.2.1.3 | MTR_2g097950 or MTR_3g088150 or MTR_4g107040 or MTR_8g076480 or MTR_8g094600 | -